# Chromatin organisation > nucleosome remodeling > ISWI chromatin remodeling complexes > ISWI-CRA complex > component ARID5

Organism: Phyllostachys edulis
Source: MapMan bin assignment (PLAZA 5.0)

Genes assigned to this bin (6):
PH02Gene38919, PH02Gene31560, PH02Gene47733, PH02Gene34736, PH02Gene09990, PH02Gene02479

Identifier: 12.4.2.3.2
Parent bin: Chromatin organisation > nucleosome remodeling > ISWI chromatin remodeling complexes > ISWI-CRA complex
